Pathway: Sulfur metabolism - Veillonella atypica
KEGG pathway vat00920
Organism: Veillonella atypica (Prokaryotes > Bacteria > other Bacillota > Veillonella)
Derived from the reference map by orthology, which does not show that the pathway is active here.
Class: Metabolism > Energy metabolism

Sulfur is an essential element for life and the metabolism of organic sulfur compounds plays an important role in the global sulfur cycle. Sulfur occurs in various oxidation states ranging from +6 in sulfate to -2 in sulfide (H2S). Sulfate reduction can occur in both an energy consuming assimilatory pathway and an energy producing dissimilatory pathway. The assimilatory pathway, which is found in a wide range of organisms, produces reduced sulfur compounds for the biosynthesis of S-containing amino acids and does not lead to direct excretion of sulfide. In the dissimilatory pathway, which is restricted to obligatory anaerobic bacterial and archaeal lineages, sulfate (or sulfur) is the terminal electron acceptor of the respiratory chain producing large quantities of inorganic sulfide. Both pathways start from the activation of sulfate by reaction with ATP to form adenylyl sulfate (APS). In the assimilatory pathway APS is converted to 3'-phosphoadenylyl sulfate (PAPS) and then reduced to sulfite, and sulfite is further reduced to sulfide by the assimilatory sulfite reductase. In the dissimilatory pathway APS is directly reduced to sulfite, and sulfite is further reduced to sulfide by the dissimilatory sulfite reductase. The capacity for oxidation of sulfur is quite widespread among bacteria and archaea, comprising phototrophs and chemolithoautotrophs. The SOX (sulfur-oxidation) system is a well-known sulfur oxidation pathway and is found in both photosynthetic and non-photosynthetic sulfur-oxidizing bacteria. Green sulfur bacteria and purple sulfur bacteria carry out anoxygenic photosynthesis with reduced sulfur compounds such as sulfide and elemental sulfur, as well as thiosulfate (in some species with the SOX system), as the electron donor for photoautotrophic growth. In some chemolithoautotrophic sulfur oxidizers (such as Thiobacillus denitrificans), it has been suggested that dissimilatory sulfur reduction enzymes operate in the reverse direction, forming a sulfur oxidation pathway from sulfite to APS and then to sulfate.

## Reactions
- Sulfite <=> Hydrogen sulfide. Hydrogen sulfide + 6 Oxidized ferredoxin + 3 H2O <=> Sulfite + 6 Reduced ferredoxin + 6 H+ (R00859, EC 1.8.7.1). Catalysed by sulfite reductase (ferredoxin): B7L28_08525.
- L-Serine => O-Acetyl-L-serine. L-Serine + Acetyl-CoA <=> O-Acetyl-L-serine + CoA (R00586, EC 2.3.1.30). Catalysed by serine O-acetyltransferase: B7L28_01355.
- 3'-Phosphoadenylyl sulfate => Adenylyl sulfate. 3'-Phosphoadenylyl sulfate + H2O <=> Adenylyl sulfate + Orthophosphate (R00508, EC 3.1.3.7). Catalysed by bifunctional oligoribonuclease and PAP phosphatase NrnA: B7L28_03785.
- O-Succinyl-L-homoserine + Hydrogen sulfide => Succinate + L-Homocysteine. O-Succinyl-L-homoserine + Hydrogen sulfide <=> L-Homocysteine + Succinate (R01288, EC 2.5.1.48). Catalysed by cystathionine gamma-synthase: B7L28_01495.
- Thiosulfate => Sulfite. Thiosulfate + Cyanide ion <=> Sulfite + Thiocyanate (R01931, EC 2.8.1.1). Catalysed by thiosulfate/3-mercaptopyruvate sulfurtransferase: B7L28_07940.
- L-Homoserine => O-Succinyl-L-homoserine. Succinyl-CoA + L-Homoserine <=> CoA + O-Succinyl-L-homoserine (R01777, EC 2.3.1.46). Catalysed by homoserine O-succinyltransferase/O-acetyltransferase: B7L28_01505.

## Other genes on the map
- B7L28_01910: ABC transporter substrate-binding protein [K15553]
- B7L28_01900: ABC transporter permease [K15554]
- B7L28_01905: hypothetical protein [K15555; EC 7.6.2.14]
- B7L28_08155: cysteine synthase

## Modules complete in this genome
- Cysteine biosynthesis, serine => cysteine (M00021)
